One subsystem of EMBL GEMs Desulfonispora thiosulfatigenes DSM 11270, a genome-scale metabolic model of Desulfonispora thiosulfatigenes DSM 11270: 21 reactions and 26 genes.
The model file names no subsystems; reactions are grouped by the subsystem or pathway that their identifiers have in BiGG, VMH, KEGG or MetaCyc, so a group may be only a fragment of its pathway.

- D-Glycerate 2-phosphate <=> H2O + Phosphoenolpyruvate in the cytosol. Enolase (EC 4.2.1.11), encoded by WP_084052455.1.
- ADP + H+ + Phosphoenolpyruvate => ATP + Pyruvate in the cytosol. Pyruvate kinase (EC 2.7.1.40), encoded by WP_084052238.1.
- L-Lactate + Nicotinamide adenine dinucleotide <=> H+ + Nicotinamide adenine dinucleotide - reduced + Pyruvate in the cytosol. L-lactate dehydrogenase (EC 1.1.1.27), encoded by WP_084052078.1 or WP_084052928.1.
- ATP + H2O + Pyruvate => AMP + 2 H+ + Phosphoenolpyruvate + Phosphate in the cytosol. Phosphoenolpyruvate synthase (EC 2.7.9.2), encoded by WP_084053084.1.
- Beta D glucose 6 phosphate <=> D-Fructose 6-phosphate in the cytosol. Glucose 6 phosphate isomerase (EC 5.3.1.9), encoded by WP_084054003.1.
- ATP + D-Fructose 6-phosphate => ADP + D-Fructose 1,6-bisphosphate + H+ in the cytosol. Phosphofructokinase (EC 2.7.1.11), encoded by WP_084052239.1.
- D-Fructose 1,6-bisphosphate <=> Dihydroxyacetone phosphate + Glyceraldehyde 3-phosphate in the cytosol. Fructose-bisphosphate aldolase (EC 4.1.2.13), encoded by WP_084052538.1.
- Dihydroxyacetone phosphate <=> Glyceraldehyde 3-phosphate in the cytosol. Triose-phosphate isomerase (EC 5.3.1.1), encoded by WP_084052457.1 or WP_084052458.1.
- Glyceraldehyde 3-phosphate + Nicotinamide adenine dinucleotide + Phosphate <=> 3-Phospho-D-glyceroyl phosphate + H+ + Nicotinamide adenine dinucleotide - reduced in the cytosol. Glyceraldehyde-3-phosphate dehydrogenase (EC 1.2.1.59), encoded by WP_084052459.1.
- 3-Phospho-D-glyceroyl phosphate + H+ + Nicotinamide adenine dinucleotide phosphate - reduced => Glyceraldehyde 3-phosphate + Nicotinamide adenine dinucleotide phosphate + Phosphate in the cytosol. Glyceraldehyde-3-phosphate dehydrogenase (NAD(P)+) (phosphorylating) (EC 1.2.1.59), encoded by WP_084052389.1.
- 3-Phospho-D-glycerate + ATP <=> 3-Phospho-D-glyceroyl phosphate + ADP in the cytosol. Phosphoglycerate kinase (EC 2.7.2.3), encoded by WP_084052458.1.
- D-Fructose 1,6-bisphosphate + H2O => D-Fructose 6-phosphate + Phosphate in the cytosol. Fructose-bisphosphatase (EC 3.1.3.11), encoded by WP_084052536.1.
- D-Fructose 6-phosphate + Diphosphate => D-Fructose 1,6-bisphosphate + H+ + Phosphate in the cytosol. Phosphofructokinase (ppi-dependent (EC 2.7.1.90), encoded by WP_084054443.1.
- D-Glucose 6-phosphate <=> D-Fructose 6-phosphate in the cytosol. Glucose-6-phosphate isomerase (EC 5.3.1.9), encoded by WP_084054003.1.
- Nicotinamide adenine dinucleotide + Dihydrolipolprotein => H+ + Nicotinamide adenine dinucleotide - reduced + Lipoylprotein in the cytosol. Glycine-cleavage complex (EC 1.8.1.4), encoded by WP_084052140.1 or (WP_084052140.1 and WP_084052141.1 and WP_084052142.1 and WP_084052143.1).
- ATP + D-Glucose => ADP + D-Glucose 6-phosphate + H+ in the cytosol. Hexokinase (D-glucose:ATP) (EC 2.7.1.2), encoded by WP_084054437.1.
- GTP + Oxaloacetate => CO2 + GDP + Phosphoenolpyruvate in the cytosol. PEPCK re (EC 4.1.1.32), encoded by WP_084054419.1.
- D-Glycerate 2-phosphate <=> 3-Phospho-D-glycerate in the cytosol. Phosphoglycerate mutase (EC 5.4.2.12), encoded by WP_084052456.1 or WP_084053788.1 or WP_084054336.1.
- Glycogen + Phosphate => D-Glucose 1-phosphate in the cytosol. Glycogen phosphorylase, no gene assigned.
- ATP + D-Glucose 1-phosphate + H+ => ADPglucose + Diphosphate in the cytosol. Glucose-1-phosphate adenylyltransferase (EC 2.7.7.27), encoded by WP_084053998.1 or WP_084053999.1.
- ADPglucose => ADP + Glycogen + H+ in the cytosol. Glycogen synthase (ADPGlc) (EC 2.4.1.21), encoded by WP_084054000.1.

Subsystem: Glycolysis / Gluconeogenesis